# Nutrient uptake > nitrogen assimilation > nitrate uptake system > nitrate-CPK-NLP signalling network

Organism: Brassica napus
Source: MapMan bin assignment (PLAZA 5.0)

Nutrient uptake > nitrogen assimilation > nitrate uptake system > nitrate-CPK-NLP signalling network > nitrate response regulator kinase (CPK10/30) (6):
- A06p15110
- A07p40420
- A09p59610
- C05p17320
- C06p48770
- C08p42910

Nutrient uptake > nitrogen assimilation > nitrate uptake system > nitrate-CPK-NLP signalling network > transcription factor (NLP6/7) (6):
- A01p15300
- A03p54920
- A09p14630
- C01p19230
- C07p53310
- C09p17700

Identifier: 25.1.2.4
Parent bin: Nutrient uptake > nitrogen assimilation > nitrate uptake system
Child terms with annotated genes: Nutrient uptake > nitrogen assimilation > nitrate uptake system > nitrate-CPK-NLP signalling network > nitrate response regulator kinase (CPK10/30) (6); Nutrient uptake > nitrogen assimilation > nitrate uptake system > nitrate-CPK-NLP signalling network > transcription factor (NLP6/7) (6)
